Micromonospora echinaurantiaca DSM 43904

Carbohydrate-active enzymes of this genome, by CAZy family (locus or protein name [GenBank protein]).
Taxonomy ID: 47857
Lineage: cellular organisms; Bacteria; Bacillati; Actinomycetota; Actinomycetes; Micromonosporales; Micromonosporaceae; Micromonospora
Glycoside Hydrolases (GH) in 106 proteins; GlycosylTransferases (GT) in 80 proteins; Polysaccharide Lyases (PL) in 1 proteins; Carbohydrate Esterases (CE) in 10 proteins; Auxiliary Activitys (AA) in 5 proteins; Carbohydrate-Binding Modules (CBM) in 55 proteins

GH1
  GA0070609_5279 [SCG76718.1]
  GA0070609_1390 [SCG43910.1]
  GA0070609_4159 [SCG66587.1]
  GA0070609_1917 [SCG47382.1]
  GA0070609_0832 [SCG40160.1]
GH3
  GA0070609_0815 [SCG40070.1]
  GA0070609_2651 [SCG52356.1]
  GA0070609_4611 [SCG71627.1]
  GA0070609_2914 [SCG54236.1]
  GA0070609_3734 [SCG61615.1]
GH5+CBM2
  GA0070609_4089 [SCG65882.1]
GH6+CBM2
  GA0070609_3773 [SCG62086.1]
GH9+CBM3+CBM2
  GA0070609_4151 [SCG66516.1]
GH10
  GA0070609_2919 [SCG54295.1]
GH10+CBM2
  GA0070609_3931 [SCG64092.1]
  GA0070609_2200 [SCG49242.1]
GH11+CBM2
  GA0070609_1675 [SCG45758.1]
GH12+CBM2
  GA0070609_4691 [SCG72344.1]
GH13
  GA0070609_0786 [SCG39883.1]
  GA0070609_2149 [SCG48968.1]
  GA0070609_0456 [SCG37693.1]
  GA0070609_3844 [SCG63075.1]
  GA0070609_5131 [SCG75510.1]
  GA0070609_5136 [SCG75546.1]
  GA0070609_6103 [SCG79855.1]
  GA0070609_0342 [SCG36932.1]
GH13+CBM41+CBM41+CBM48+GH13
  GA0070609_1294 [SCG43279.1]
GH15
  GA0070609_4698 [SCG72393.1]
  GA0070609_4627 [SCG71785.1]
  GA0070609_0181 [SCG35976.1]
  GA0070609_4125 [SCG66267.1]
  GA0070609_0532 [SCG38165.1]
  GA0070609_3295 [SCG57342.1]
GH16+CBM13
  GA0070609_1943 [SCG47557.1]
GH16+CBM6
  GA0070609_0335 [SCG36886.1]
GH18
  GA0070609_3977 [SCG64558.1]
GH18+CBM13
  GA0070609_2291 [SCG49854.1]
GH20
  GA0070609_0699 [SCG39283.1]
GH25
  GA0070609_5051 [SCG74929.1]
GH26
  GA0070609_3630 [SCG60486.1]
GH33
  GA0070609_2790 [SCG53277.1]
  GA0070609_2791 [SCG53285.1]
  GA0070609_2794 [SCG53308.1]
GH36
  GA0070609_4086 [SCG65825.1]
GH38
  GA0070609_3004 [SCG55077.1]
GH42
  GA0070609_4082 [SCG65766.1]
  GA0070609_2792 [SCG53291.1]
GH43
  GA0070609_5215 [SCG76221.1]
  GA0070609_2475 [SCG51121.1]
GH43+CBM35
  GA0070609_4404 [SCG69340.1]
GH43+CBM91
  GA0070609_2920 [SCG54302.1]
GH51
  GA0070609_5211 [SCG76168.1]
GH55
  GA0070609_1561 [SCG44968.1]
  GA0070609_3932 [SCG64099.1]
GH63
  GA0070609_3169 [SCG56540.1]
GH65
  GA0070609_6126 [SCG79894.1]
  GA0070609_6400 [SCG80374.1]
GH67
  GA0070609_2645 (fragment) [SCG52315.1]
GH81
  GA0070609_5627 [SCG78576.1]
GH87
  GA0070609_1754 [SCG46302.1]
GH87+CBM32+CBM32
  GA0070609_6104 [SCG79856.1]
GH105
  GA0070609_2967 [SCG54799.1]
GH114
  GA0070609_4484 [SCG70154.1]
GH133
  GA0070609_1363 [SCG43771.1]
GH171
  GA0070609_1030 [SCG41439.1]
GH176
  GA0070609_3912 [SCG63822.1]
  GA0070609_2122 [SCG48805.1]
  GA0070609_4343 [SCG68579.1]
  GA0070609_0492 [SCG37923.1]
  GA0070609_1926 [SCG47446.1]
  GA0070609_2852 [SCG53603.1]
  GA0070609_5308 [SCG76934.1]
  GA0070609_3244 [SCG57088.1]
  GA0070609_1923 [SCG47425.1]
GH183
  GA0070609_2650 [SCG52348.1]
GH184
  GA0070609_5514 [SCG78102.1]
  GA0070609_3799 [SCG62367.1]
  GA0070609_2133 [SCG48872.1]
  GA0070609_3112 [SCG56007.1]
  GA0070609_2431 [SCG50831.1]
  GA0070609_0409 [SCG37374.1]
  GA0070609_3668 [SCG60917.1]
  GA0070609_2226 [SCG49405.1]
  GA0070609_2102 [SCG48671.1]
  GA0070609_4102 [SCG66052.1]
  GA0070609_3017 [SCG55173.1]
  GA0070609_0651 [SCG38946.1]
  GA0070609_2101 [SCG48663.1]
  GA0070609_3452 [SCG58486.1]
GHnc
  GA0070609_1364 [SCG43775.1]
GT1
  GA0070609_5571 [SCG78352.1]
  GA0070609_2585 [SCG51843.1]
  GA0070609_1809 [SCG46631.1]
  GA0070609_3621 (fragment) [SCG60370.1]
GT2
  GA0070609_0151 [SCG35774.1]
  GA0070609_4661 [SCG72099.1]
  GA0070609_3871 [SCG63463.1]
  GA0070609_5130 [SCG75498.1]
  GA0070609_3529 [SCG59287.1]
  GA0070609_3558 [SCG59586.1]
  GA0070609_6395 [SCG80365.1]
  GA0070609_4663 [SCG72113.1]
  GA0070609_1048 [SCG41571.1]
  GA0070609_2264 [SCG49668.1]
  GA0070609_3528 [SCG59266.1]
  GA0070609_3523 [SCG59200.1]
  GA0070609_5693 [SCG78804.1]
  GA0070609_1975 [SCG47777.1]
  GA0070609_2843 [SCG53567.1]
  GA0070609_3836 [SCG62973.1]
  GA0070609_2308 [SCG49975.1]
  GA0070609_3620 [SCG60363.1]
  GA0070609_5190 [SCG75953.1]
  GA0070609_3754 [SCG61929.1]
  GA0070609_3895 [SCG63673.1]
  GA0070609_2262 [SCG49655.1]
GT4
  GA0070609_3478 [SCG58740.1]
  GA0070609_2112 [SCG48738.1]
  GA0070609_1004 [SCG41266.1]
  GA0070609_3898 [SCG63698.1]
  GA0070609_0262 [SCG36450.1]
  GA0070609_2445 [SCG50925.1]
  GA0070609_1362 [SCG43765.1]
  GA0070609_4664 [SCG72118.1]
  GA0070609_3749 [SCG61882.1]
  GA0070609_0313 [SCG36750.1]
  GA0070609_4947 [SCG74095.1]
  GA0070609_3709 [SCG61355.1]
  GA0070609_5715 [SCG78880.1]
  GA0070609_4660 [SCG72092.1]
  GA0070609_1789 [SCG46519.1]
  GA0070609_3520 [SCG59184.1]
  GA0070609_2146 [SCG48949.1]
  GA0070609_2179 [SCG49129.1]
  GA0070609_5637 [SCG78618.1]
  GA0070609_3833 [SCG62883.1]
  GA0070609_3527 [SCG59249.1]
  GA0070609_5271 [SCG76633.1]
  GA0070609_3843 [SCG63068.1]
GT9
  GA0070609_6323 [SCG80236.1]
  GA0070609_3896 [SCG63678.1]
  GA0070609_3902 [SCG63742.1]
  GA0070609_3751 (fragment) [SCG61899.1]
  GA0070609_3745 [SCG61842.1]
GT20
  GA0070609_1016 [SCG41345.1]
  GA0070609_0533 [SCG38172.1]
GT25+GH16
  GA0070609_3456 [SCG58524.1]
GT26
  GA0070609_5923 [SCG79515.1]
GT28
  GA0070609_1089 [SCG41854.1]
GT39
  GA0070609_5171 [SCG75818.1]
GT51
  GA0070609_5563 [SCG78332.1]
  GA0070609_5813 [SCG79191.1]
  GA0070609_5814 [SCG79193.1]
  GA0070609_0382 [SCG37195.1]
  GA0070609_1327 [SCG43516.1]
  GA0070609_0528 [SCG38139.1]
GT81
  GA0070609_2180 [SCG49135.1]
GT87
  GA0070609_4337 [SCG68498.1]
  GA0070609_2923 [SCG54324.1]
  GA0070609_4637 [SCG71862.1]
  GA0070609_5792 (fragment) [SCG79139.1]
GT119
  GA0070609_1088 [SCG41846.1]
  GA0070609_5929 [SCG79532.1]
GTnc
  GA0070609_3884 [SCG63583.1]
  GA0070609_2113 [SCG48745.1]
  GA0070609_3455 [SCG58515.1]
  GA0070609_3750 [SCG61890.1]
  GA0070609_3897 [SCG63692.1]
  GA0070609_6324 [SCG80237.1]
CE1
  GA0070609_0939 [SCG40826.1]
CE4
  GA0070609_6091 [SCG79838.1]
  GA0070609_5315 [SCG77028.1]
CE4+GT2
  GA0070609_6172 [SCG79972.1]
CE7
  GA0070609_2795 [SCG53316.1]
  GA0070609_2740 [SCG53004.1]
  GA0070609_3100 [SCG55915.1]
CE9
  GA0070609_5392 [SCG77434.1]
CE14
  GA0070609_0201 [SCG36114.1]
  GA0070609_4961 [SCG74208.1]
AA10
  GA0070609_1478 [SCG44401.1]
  GA0070609_4842 [SCG73409.1]
AA10+CBM12
  GA0070609_4189 [SCG66832.1]
AA10+CBM2
  GA0070609_4193 [SCG66883.1]
  GA0070609_1298 [SCG43311.1]
CBM2
  GA0070609_6575 [SCG80672.1]
  GA0070609_1940 [SCG47536.1]
  GA0070609_1293 [SCG43274.1]
  GA0070609_1737 [SCG46183.1]
CBM2+GH18
  GA0070609_0336 [SCG36893.1]
  GA0070609_1036 [SCG41483.1]
  GA0070609_1885 [SCG47160.1]
CBM2+GH48
  GA0070609_1391 [SCG43916.1]
CBM2+GH6
  GA0070609_0435 [SCG37553.1]
CBM2+PL11
  GA0070609_1175 [SCG42449.1]
CBM4+GH9+CBM2
  GA0070609_3788 [SCG62240.1]
CBM5+CBM12+GH19
  GA0070609_3983 [SCG64645.1]
CBM6
  GA0070609_0744 [SCG39603.1]
CBM6+CBM13
  GA0070609_0741 [SCG39584.1]
  GA0070609_0740 [SCG39576.1]
CBM6+CBMnc+CBMnc
  GA0070609_0028 [SCG34987.1]
CBM12+GH18
  GA0070609_3980 [SCG64625.1]
CBM13
  GA0070609_5695 [SCG78808.1]
  GA0070609_4829 [SCG73311.1]
CBM13+GH62
  GA0070609_1491 [SCG44489.1]
CBM32+CBM32+CBM32+GH87
  GA0070609_6105 [SCG79857.1]
CBM32+CBM32+GH55
  GA0070609_1922 [SCG47417.1]
CBM35
  GA0070609_1560 [SCG44962.1]
CBM48+GH13
  GA0070609_2150 [SCG48975.1]
  GA0070609_2148 [SCG48961.1]
  GA0070609_3845 [SCG63083.1]
CBM50
  GA0070609_3460 [SCG58544.1]
  GA0070609_6108 [SCG79862.1]
CBM57+CBM57
  GA0070609_4049 [SCG65398.1]
CBM67+GH78
  GA0070609_1835 [SCG46814.1]
CBMnc
  GA0070609_4190 [SCG66839.1]